Pathway: Bacterial chemotaxis - Belliella baltica
KEGG pathway bbd02030
Organism: Belliella baltica (Prokaryotes > Bacteria > Bacteroidota > Belliella)
Projected from a reference pathway through KEGG orthologs, so not all of it need apply to this organism.
Class: Cellular Processes > Cell motility

Genes:
Belba_3624: response regulator with CheY-like receiver, AAA-type ATPase, and DNA-binding domains [K03413]
Belba_2599: PAS domain S-box [K13924; EC 2.1.1.80, 3.1.1.61]
Belba_2100: flagellar motor protein [K02557]
